Fatty acid beta-oxidation in Prauserella shujinwangii

Class: Lipid metabolism. Proteins placed by automatic annotation (unreviewed entries).

Member: 3-hydroxyacyl-CoA dehydrogenase (EC 1.1.1.35). Genes: B0I33_103157 (A0A2T0LYD8), B0I33_101465 (A0A2T0M3N0)
  a (3S)-3-hydroxyacyl-CoA + NAD(+) = a 3-oxoacyl-CoA + NADH + H(+) [RHEA:22432]
Other members. Genes: B0I33_110252 (A0A2T0LPH3)
